Dimethylallyl diphosphate biosynthesis in Stratiformator vulcanicus

Class: Isoprenoid biosynthesis. Proteins placed by automatic annotation (unreviewed entries).

Sub-pathway: dimethylallyl diphosphate from (2E)-4-hydroxy-3-methylbutenyl diphosphate
Step 1 of 1: 4-hydroxy-3-methylbut-2-enyl diphosphate reductase (EC 1.17.7.4). Genes: ispH (Pan189_36780, A0A517R616)
  isopentenyl diphosphate + 2 oxidized [2Fe-2S]-[ferredoxin] + H2O = (2E)-4-hydroxy-3-methylbut-2-enyl diphosphate + 2 reduced [2Fe-2S]-[ferredoxin] + 2 H(+) [RHEA:24488]
  dimethylallyl diphosphate + 2 oxidized [2Fe-2S]-[ferredoxin] + H2O = (2E)-4-hydroxy-3-methylbut-2-enyl diphosphate + 2 reduced [2Fe-2S]-[ferredoxin] + 2 H(+) [RHEA:24825]
